Siroheme biosynthesis in Aeropyrum pernix K1

Class: Porphyrin-containing compound metabolism. Proteins placed by automatic annotation (unreviewed entries).

Other members. Genes: sirC (APE_1491.1, Q9YBV9)
